Peroxisome - Luteimonas sp. JM171
KEGG pathway luj04146
Organism: Luteimonas sp. JM171 (Prokaryotes > Bacteria > other Gammaproteobacteria > Luteimonas)
The steps and any description are KEGG's general ones. This genome's genes are matched to them by orthology.
Only part of this genome's gene assignments is listed here.
Class: Cellular Processes > Transport and catabolism

Peroxisomes are essential organelles that play a key role in redox signalling and lipid homeostasis. They contribute to many crucial metabolic processes such as fatty acid oxidation, biosynthesis of ether lipids and free radical detoxification. The biogenesis of peroxisomes starts with the early peroxins PEX3, PEX16 and PEX19 and proceeds via several steps. The import of membrane proteins into peroxisomes needs PEX19 for recognition, targeting and insertion via docking at PEX3. Matrix proteins in the cytosol are recognized by peroxisomal targeting signals (PTS) and transported to the docking complex at the peroxisomal membrane. Peroxisomes' deficiencies lead to severe and often fatal inherited peroxisomal disorders (PD). PDs are usually classified in two groups. The first group is disorders of peroxisome biogenesis which include Zellweger syndrome, and the second group is single peroxisomal enzyme deficiencies.

## Genes
- BGP89_05175: isocitrate dehydrogenase (NADP(+)) [K00031; EC 1.1.1.42]
- BGP89_03300: catalase [K03781; EC 1.11.1.6]
- BGP89_00285: superoxide dismutase [K04564; EC 1.15.1.1]
- BGP89_07860: superoxide dismutase [K04564; EC 1.15.1.1]
